AGORA2 Yersinia enterocolitica subsp palearctica YE P4: Bile acid metabolism
Organism: Yersinia enterocolitica subsp palearctica YE P4
3 reactions and 2 genes.

1. Glycodeoxycholate hydrolysis by bile salt hydrolase (EC 3.5.1.24), periplasmatic (GDCABSHepp)
   Glycodeoxycholic Acid + H2O → deoxycholic acid + Glycine + H+  (periplasm)

2. rxn03289 (HC01459OR)
   3alpha,7alpha,12alpha,24-Tetrahydroxy-5beta-cholestanoyl-CoA + NAD+ ⇌ 3alpha,7alpha,12alpha-trihydroxy-24-oxo-5beta-cholestan-26-oyl-CoA(4-) + H+ + NADH  (cytosol)
   Genes: YEP4_RS19235 or YEP4_RS04145

3. Taurodeoxycholate hydrolysis by bile salt hydrolase (EC 3.5.1.24), periplasmatic (TDCABSHepp)
   H2O + Taurodeoxycholic acid → deoxycholic acid + Taurine  (periplasm)

Genes: YEP4_RS19235, YEP4_RS04145